Organism: Homo sapiens
Evidence: text mining, prediction, high-throughput screens or automatic expansion of pathway diagrams; not curated as such by hand

Text-mined or predicted regulation:
STAT3 (Signal transducer and activator of transcription 3) induces transcription of [this gene product] [ExTRI; PMID 12628925, 21827581]
Transcription factors without a cited paper, each regulates transcription of [this gene product]: E2F4, TFAP2C [PAZAR, DoRothEA confidence D]; ELF1, GABPA, YY1 [ENCODE-proximal]; ETS1 [JASPAR, PAZAR, DoRothEA confidence C]; ZNF592 [ReMap, DoRothEA confidence D]

Target: NDUFA13
Identifier: Q9P0J0
Protein name: NADH dehydrogenase [ubiquinone] 1 alpha subcomplex subunit 13